Heme O biosynthesis in Saccharothrix saharensis

Class: Porphyrin-containing compound metabolism. Proteins placed by automatic annotation (unreviewed entries).

Sub-pathway: heme O from protoheme
Step 1 of 1: heme o synthase (EC 2.5.1.141). Genes: ctaB (FHX81_6669, A0A543JN12)
  heme b + (2E,6E)-farnesyl diphosphate + H2O = Fe(II)-heme o + diphosphate [RHEA:28070]
